Organism: Streptococcus gordonii str. Challis substr. CH1. Proteins placed by automatic annotation (unreviewed entries).

Sub-pathway: formate from pyruvate
Step 1 of 1: formate C-acetyltransferase (EC 2.3.1.54). Genes: pfl (SGO_0247, A8AUV6)
  formate + acetyl-CoA = pyruvate + CoA [RHEA:11844]

Pathway: pyruvate fermentation (fermentation) in Streptococcus gordonii str. Challis substr. CH1.
